Organism: Duganella rivi. Proteins placed by automatic annotation (unreviewed entries).

Sub-pathway: D-glycero-alpha-D-manno-heptose 7-phosphate and D-glycero-beta-D-manno-heptose 7-phosphate from sedoheptulose 7-phosphate
Step 1 of 1: D-sedoheptulose-7-phosphate isomerase (EC 5.3.1.28). Genes: gmhA (GTP45_22195, A0A7X4KDY5)
  2 D-sedoheptulose 7-phosphate = D-glycero-alpha-D-manno-heptose 7-phosphate + D-glycero-beta-D-manno-heptose 7-phosphate [RHEA:27489]

Pathway: D-glycero-D-manno-heptose 7-phosphate biosynthesis (carbohydrate biosynthesis) in Duganella rivi.
